Coenzyme F0 biosynthesis in Saccharothrix texasensis

Class: Cofactor biosynthesis. Proteins placed by automatic annotation (unreviewed entries).

Member: 5-amino-6-(D-ribitylamino)uracil--L-tyrosine 4-hydroxyphenyl transferase (EC 2.5.1.147); 7,8-didemethyl-8-hydroxy-5-deazariboflavin synthase (EC 4.3.1.32). Genes: EDD40_5436 (A0A3N1HC13)
  5-amino-6-(D-ribitylamino)uracil + L-tyrosine + S-adenosyl-L-methionine = 5-amino-5-(4-hydroxybenzyl)-6-(D-ribitylimino)-5,6-dihydrouracil + 2-iminoacetate + 5'-deoxyadenosine + L-methionine + H(+) [RHEA:55200]
  5-amino-5-(4-hydroxybenzyl)-6-(D-ribitylimino)-5,6-dihydrouracil + S-adenosyl-L-methionine = 7,8-didemethyl-8-hydroxy-5-deazariboflavin + 5'-deoxyadenosine + L-methionine + NH4(+) + H(+) [RHEA:55204]
